Organism: Saprospira grandis str. Lewin. Proteins placed by automatic annotation (unreviewed entries).

Sub-pathway: (S)-3-hydroxy-3-methylglutaryl-CoA from (R)-mevalonate
Step 1 of 1: hydroxymethylglutaryl-CoA reductase (EC 1.1.1.88). Genes: SGRA_3436 (H6L1T3)
  (R)-mevalonate + 2 NAD(+) + CoA = (3S)-3-hydroxy-3-methylglutaryl-CoA + 2 NADH + 2 H(+) [RHEA:14833]

Pathway: (R)-mevalonate degradation (metabolic intermediate metabolism) in Saprospira grandis str. Lewin.
